Pathway: Valine, leucine and isoleucine degradation - Methanospirillum purgamenti
KEGG pathway mrtj00280
Organism: Methanospirillum purgamenti (Prokaryotes > Archaea > Methanobacteriota > Methanospirillum)
Derived from the reference map by orthology, which does not show that the pathway is active here.
Class: Metabolism > Amino acid metabolism

## Reactions
* L-Leucine <=> 4-Methyl-2-oxopentanoate. L-Leucine + 2-Oxoglutarate <=> 4-Methyl-2-oxopentanoate + L-Glutamate (R01090, EC 2.6.1.42). Catalysed by branched-chain amino acid aminotransferase: ilvE (KHC33_10010).
* Enzyme N6-(dihydrolipoyl)lysine => Enzyme N6-(lipoyl)lysine. Enzyme N6-(dihydrolipoyl)lysine + NAD+ <=> Enzyme N6-(lipoyl)lysine + NADH + H+ (R07618, EC 1.8.1.4). Catalysed by dihydrolipoyl dehydrogenase: KHC33_03440.
* Acetyl-CoA <=> Acetoacetyl-CoA. 2 Acetyl-CoA <=> CoA + Acetoacetyl-CoA (R00238, EC 2.3.1.9). Catalysed by acetyl-CoA C-acetyltransferase: KHC33_13460.
* Acetyl-CoA + Acetoacetyl-CoA => (S)-3-Hydroxy-3-methylglutaryl-CoA. (S)-3-Hydroxy-3-methylglutaryl-CoA + CoA <=> Acetyl-CoA + H2O + Acetoacetyl-CoA (R01978, EC 2.3.3.10). Catalysed by hydroxymethylglutaryl-CoA synthase: KHC33_13455.
* L-Valine <=> 3-Methyl-2-oxobutanoic acid. L-Valine + 2-Oxoglutarate <=> 3-Methyl-2-oxobutanoic acid + L-Glutamate (R01214, EC 2.6.1.42). Catalysed by branched-chain amino acid aminotransferase: ilvE.
* L-Isoleucine <=> (S)-3-Methyl-2-oxopentanoic acid. L-Isoleucine + 2-Oxoglutarate <=> (S)-3-Methyl-2-oxopentanoic acid + L-Glutamate (R02199, EC 2.6.1.42). Catalysed by branched-chain amino acid aminotransferase: ilvE.
